A KEGG organism pathway
Organism: Bacillus thuringiensis serovar konkukian 97-27 (Prokaryotes > Bacteria > Bacilli > Bacillus)
Projected from a reference pathway through KEGG orthologs, so not all of it need apply to this organism.

[Reaction sequence 1]
Step 1: D-Glucose 1-phosphate => dTDP-glucose. dTTP + D-Glucose 1-phosphate <=> Diphosphate + dTDP-glucose (R02328, EC 2.7.7.24). Catalysed by glucose-1-phosphate thymidylyltransferase: rfbA (BT9727_1115).
Step 2: dTDP-glucose => dTDP-4-oxo-6-deoxy-D-glucose. dTDP-glucose <=> dTDP-4-oxo-6-deoxy-D-glucose + H2O (R06513, EC 4.2.1.46). Catalysed by dTDP-glucose 4,6-dehydratase: rfbB (BT9727_1117).
Step 3: dTDP-4-oxo-6-deoxy-D-glucose <=> dTDP-4-dehydro-beta-L-rhamnose (R06514, EC 5.1.3.13). Catalysed by dTDP-4-dehydrorhamnose 3,5-epimerase: rfbC (BT9727_1116).
Step 4: dTDP-4-dehydro-beta-L-rhamnose => dTDP-L-rhamnose. dTDP-L-rhamnose + NADP+ <=> dTDP-4-dehydro-beta-L-rhamnose + NADPH + H+ (R02777, EC 1.1.1.133). Catalysed by dTDP-4-dehydrorhamnose reductase: rbfD (BT9727_1118).

[Reaction sequence 2]
Step 1: UDP-N-acetyl-alpha-D-glucosamine <=> UDP-N-acetyl-D-mannosamine (R00420, EC 5.1.3.14). Catalysed by UDP-N-acetylglucosamine 2-epimerase (non-hydrolysing): BT9727_4878.
Step 2: UDP-N-acetyl-D-mannosamine => UDP-N-acetyl-D-mannosaminouronate. UDP-N-acetyl-D-mannosamine + 2 NAD+ + H2O <=> UDP-N-acetyl-D-mannosaminouronate + 2 NADH + 2 H+ (R03317, EC 1.1.1.336). Catalysed by UDP-N-acetyl-D-mannosaminuronic acid dehydrogenase: BT9727_4949.

[Reaction sequence 3]
Step 1: UDP-N-acetyl-alpha-D-glucosamine => UDP-N-acetyl-2-amino-2-deoxy-D-glucuronate. UDP-N-acetyl-alpha-D-glucosamine + 2 NAD+ + H2O <=> UDP-N-acetyl-2-amino-2-deoxy-D-glucuronate + 2 NADH + 2 H+ (R00421, EC 1.1.1.136). Catalysed by UDP-N-acetyl-D-glucosamine dehydrogenase: BT9727_0421.
Step 2: UDP-N-acetyl-2-amino-2-deoxy-D-glucuronate => UDP-N-acetyl-alpha-D-xylosamine. UDP-N-acetyl-2-amino-2-deoxy-D-glucuronate <=> UDP-N-acetyl-alpha-D-xylosamine + CO2 (R13350, EC 4.1.1.128). Catalysed by UDP-N-acetyl-alpha-D-glucosaminuronate decarboxylase: galE (BT9727_0422).

[Further reactions]
  UDP-glucose => UDP-glucuronate. UDP-glucose + H2O + 2 NAD+ <=> UDP-glucuronate + 2 NADH + 2 H+ (R00286, EC 1.1.1.22). Catalysed by UDPglucose 6-dehydrogenase: ugd (BT9727_4879).
  dTDP-4-amino-4,6-dideoxy-D-glucose => dTDP-4-acetamido-4,6-dideoxy-D-glucose. Acetyl-CoA + dTDP-4-amino-4,6-dideoxy-D-glucose <=> CoA + dTDP-4-acetamido-4,6-dideoxy-D-glucose (R10174, EC 2.3.1.209). Catalysed by dTDP-4-amino-4,6-dideoxy-D-glucose acyltransferase: vioB (BT9727_3282).
  D-Mannose 1-phosphate <=> GDP-mannose. GTP + D-Mannose 1-phosphate <=> Diphosphate + GDP-mannose (R00885, EC 2.7.7.13). Catalysed by mannose-1-phosphate guanylyltransferase / phosphomannomutase: BT9727_4007.
  D-Glucose 1-phosphate <=> UDP-glucose. UTP + D-Glucose 1-phosphate <=> Diphosphate + UDP-glucose (R00289, EC 2.7.7.9). Catalysed by UTP--glucose-1-phosphate uridylyltransferase: gtaB (BT9727_4630), gtaB (BT9727_4956).
  N-Acetyl-alpha-D-glucosamine 1-phosphate => UDP-N-acetyl-alpha-D-glucosamine. UTP + N-Acetyl-alpha-D-glucosamine 1-phosphate <=> Diphosphate + UDP-N-acetyl-alpha-D-glucosamine (R00416, EC 2.7.7.23). Catalysed by bifunctional UDP-N-acetylglucosamine pyrophosphorylase / glucosamine-1-phosphate N-acetyltransferase: gcaD (BT9727_0044).

[Compounds on the reference map, across all species]
UDP-glucose; UDP-N-acetyl-alpha-D-glucosamine; UDP-alpha-D-galactose; D-Fructose 6-phosphate; GDP-mannose; D-Glucose 1-phosphate; CMP-N-acetylneuraminate; UDP-glucuronate; UDP-N-acetyl-D-galactosamine; N-Acetylneuraminate; D-Mannose 6-phosphate; GDP-L-fucose; CDP-glucose; UDP-D-galacturonate; D-Mannose 1-phosphate; N-Acetyl-D-mannosamine; dTDP-4-dehydro-beta-L-rhamnose; dTDP-glucose; UDP-N-acetyl-D-mannosamine; CDP-4-dehydro-6-deoxy-D-glucose; GDP-4-dehydro-6-deoxy-D-mannose; CDP-abequose; UDP-L-iduronate; GDP-6-deoxy-D-talose; GDP-6-deoxy-D-mannose; dTDP-6-deoxy-beta-L-talose; dTDP-L-rhamnose; CDP-3,6-dideoxy-D-glucose; CDP-3,6-dideoxy-D-mannose; UDP-alpha-D-galactofuranose; dTDP-4-amino-4,6-dideoxy-D-glucose; CDP-4-dehydro-3,6-dideoxy-D-glucose; dTDP-4-amino-4,6-dideoxy-D-galactose; N-Acetyl-alpha-D-glucosamine 1-phosphate; UDP-N-acetyl-2-amino-2-deoxy-D-glucuronate; UDP-2-acetamido-4-dehydro-2,6-dideoxyglucose; UDP-2-acetamido-4-amino-2,4,6-trideoxy-alpha-D-glucose; dTDP-4-acetamido-4,6-dideoxy-D-glucose; UDP-N-acetyl-D-mannosaminouronate; dTDP-D-fucose; dTDP-4-oxo-6-deoxy-D-glucose; dTDP-3-oxo-6-deoxy-D-glucose; dTDP-3-amino-3,6-dideoxy-D-glucose; UDP-N-acetyl-D-galactosaminuronic acid; CDP-4-dehydro-3,6-dideoxy-D-glucose epimer; CDP-ascarylose; UDP-2,3-diacetamido-2,3-dideoxy-alpha-D-glucuronate; UDP-2,3-diacetamido-2,3-dideoxy-alpha-D-mannuronate; UDP-2-acetamido-2,6-dideoxy-beta-L-arabino-hexos-4-ulose; dTDP-3-amino-3,6-dideoxy-alpha-D-galactopyranose; dTDP-3-dehydro-6-deoxy-alpha-D-galactopyranose; UDP-4-amino-4,6-dideoxy-N-acetyl-beta-L-altrosamine; UDP-2,4-bis(acetamido)-2,4,6-trideoxy-beta-L-altropyranose; 2,4-Bis(acetamido)-2,4,6-trideoxy-beta-L-altropyranose; Pseudaminic acid; CMP-pseudaminic acid; dTDP-3-acetamido-3,6-dideoxy-alpha-D-galactopyranose; UDP-2-acetamido-3-amino-2,3-dideoxy-alpha-D-glucuronate; UDP-2-acetamido-2-deoxy-alpha-D-ribo-hex-3-uluronate; dTDP-4-acetamido-4,6-dideoxy-alpha-D-galactose; GDP-4-dehydro-3,6-dideoxy-alpha-D-mannose; GDP-beta-L-colitose; GDP-4-amino-4,6-dideoxy-alpha-D-mannose; GDP-4-acetamido-4,6-dideoxy-alpha-D-mannose; dTDP-alpha-D-fucofuranose; UDP-2-acetamido-2,6-dideoxy-beta-L-talose; UDP-2-acetamido-2,6-dideoxy-beta-L-lyxo-4-hexulose; UDP-N-acetyl-beta-L-fucosamine; UDP-2-acetamido-2-deoxy-alpha-D-galacturonamide; UDP-2,3-dideoxy-2-acetamido-3-acetamidino-alpha-D-mannuronic acid; UDP-2-acetamido-4-(D-alanylamino)-2,4,6-trideoxy-alpha-D-glucopyranose; UDP-2-acetamido-4-(D-alanylamino)-2,4,6-trideoxy-alpha-D-mannopyranose; 2-Acetamido-4-(D-alanylamino)-2,4,6-trideoxy-D-mannopyranose; 5-N-Acetyl-7-N-(D-alanyl)-legionaminic acid; CMP-5-N-acetyl-7-N-(D-alanyl)-legionaminic acid; UDP-2,4-diacetamido-2,4,6-trideoxy-beta-L-idose; UDP-2,4-diacetamido-2,4,6-trideoxy-beta-L-gulose; 2,4-Diacetamido-2,4,6-trideoxy-beta-L-gulose; 5,7-Diacetamido-3,5,7,9-tetradeoxy-L-glycero-D-galacto-non-2-ulosonic acid; CMP-5,7-diacetamido-3,5,7,9-tetradeoxy-L-glycero-D-galacto-non-2-ulosonic acid; dTDP-3-acetamido-3,6-dideoxy-alpha-D-glucose; UDP-2-acetamido-2,6-dideoxy-beta-L-mannose; UDP-2-acetamido-2,6-dideoxy-beta-L-glucose; UDP-2-acetamido-2,6-dideoxy-alpha-D-galactose; UDP-2-acetamido-2,6-dideoxy-alpha-D-glucose; UDP-2,6-dideoxy-2-acetamidino-beta-L-galactose; UDP-4-amino-4,6-dideoxy-N-acetyl-beta-L-idosamine; GDP-N-formyl-alpha-D-perosamine; UDP-2-acetamido-4-amino-2,4,6-trideoxy-D-galactose; UDP-2-acetamido-2-deoxy-L-altruronic acid

The pathway described above: O-Antigen nucleotide sugar biosynthesis - Bacillus thuringiensis serovar konkukian 97-27
KEGG pathway btk00541
Class: Metabolism > Glycan biosynthesis and metabolism

The O-antigen is a repetitive glycan polymer with a repeat unit of two to six sugar residues, and comprises the outermost and immunogenic domain of the lipopolysaccharide (map00540). Most of the sugar residues are derived from nucleotide sugars and the genes for their biosynthesis seem to be well conserved among Gram-negative bacterial species. They include UDP-sugars synthesized from Glc-1P via UDP-Glc or from GlcNAc-1P via UDP-GlcNAc, GDP-sugars synthesized from Fru-6P via GDP-Man, and dTDP-sugars and CDP-sugars synthesized from Glc-1P via dTDP-Glc and CDP-Glc, respectively. CMP-sugars are also synthesized from UDP-GlcNAc. The O-antigen nucleotide sugar biosynthesis genes often form gene clusters with glycosyltransferase genes and other processing genes such as for translocation and polymerization.

[Modules complete in this genome]
  dTDP-L-Rha biosynthesis, Glc-1P => dTDP-L-Rha (M00793)
  UDP-ManNAcA biosynthesis, UDP-GlcNAc => UDP-ManNAcA (M01014)
  UDP-XylNAc biosynthesis, UDP-GlcNAc => UDP-XylNAc (M01005)

[Related pathways]
  Amino sugar and nucleotide sugar metabolism
